Two-component system - Micromonospora craniellae
KEGG pathway mcra02020
Organism: Micromonospora craniellae (Prokaryotes > Bacteria > Actinomycetota > Micromonospora)
Genes are placed on KEGG's reference pathway by orthology. The organism may not use every step.
Class: Environmental Information Processing > Signal transduction

Interactions and regulation (reference wiring, genes placed by orthology):
* Key: -> activation, -| inhibition, => induced expression, =| repressed expression, --- binding, -+- dissociation, ..> indirect effect, -/- lost interaction, ... state change.
* Orthophosphate is linked to ID554_13365 [phoR] (relation type not given)
* Orthophosphate is linked to ID554_18370 [senX3] (relation type not given)
* ID554_18370 [senX3] -> ID554_18375 [regX3]/ID554_28010 [regX3] (phosphorylation)
* ID554_18375 [regX3]/ID554_28010 [regX3] => pstS; ID554_18370 [senX3]
* ID554_01435 [desK]/ID554_30840 [desK] -> ID554_01430 [desR]/ID554_30835 [desR] (phosphorylation)
* CO is linked to ID554_03735 [devS] (relation type not given)
* ID554_03735 [devS] -> ID554_03740 [devR] (phosphorylation)
* Nitric oxide is linked to ID554_03735 [devS] (relation type not given)
* ID554_07880 [mtrB]/ID554_28015 [mtrB] -> ID554_07885 [mtrA] (phosphorylation)
* ID554_07885 [mtrA] => dnaA
* ID554_05075 [glnD] -> ID554_05080 [glnB]

Genes:
* ID554_13365: PAS domain-containing protein [K07636; EC 2.7.13.3]
* ID554_18370: ATP-binding protein [K07768; EC 2.7.13.3]
* ID554_18375: response regulator transcription factor [K07776]
* ID554_28010: response regulator transcription factor [K07776]
* pstS (ID554_29390): phosphate ABC transporter substrate-binding protein PstS [K02040]
* ID554_06240: response regulator transcription factor [K07667]
* ID554_09155: winged helix-turn-helix domain-containing protein [K07667]
* ID554_24695: COX15/CtaA family protein [K02259; EC 1.17.99.9]
* ID554_05375: trypsin-like peptidase domain-containing protein [K08372; EC 3.4.21.-]
* ID554_09380: trypsin-like peptidase domain-containing protein [K08372; EC 3.4.21.-]
* ID554_20405: trypsin-like peptidase domain-containing protein [K08372; EC 3.4.21.-]
* ID554_07880: HAMP domain-containing histidine kinase [K07654; EC 2.7.13.3]
* ID554_28015: HAMP domain-containing histidine kinase [K07654; EC 2.7.13.3]
* ID554_07885: response regulator transcription factor [K07670]
* dnaA (ID554_13795): chromosomal replication initiator protein DnaA [K02313]
* ID554_07975: D-alanyl-D-alanine carboxypeptidase family protein [K08641; EC 3.4.13.22]
* ID554_13015: lantibiotic dehydratase [K20483; EC 3.13.2.4]
* ID554_13010: lanthionine synthetase C family protein [K20484; EC 3.13.2.4]
* ID554_17625: S8 family serine peptidase [K20486; EC 3.4.21.-]
* ID554_06765: CoA ester lyase [K01644; EC 4.1.3.34]
* ID554_28790: CoA ester lyase [K01644; EC 4.1.3.34]
* ID554_04305: NAD-dependent malic enzyme [K00027; EC 1.1.1.38]
* ID554_20325: NADP-dependent malic enzyme [K00027; EC 1.1.1.38]
* ID554_21195: response regulator transcription factor [K07684]
* ID554_25445: helix-turn-helix transcriptional regulator [K07684]
* ID554_01435: histidine kinase [K07778; EC 2.7.13.3]
* ID554_30840: sensor histidine kinase [K07778; EC 2.7.13.3]
* ID554_01430: response regulator transcription factor [K07693]
* ID554_30835: response regulator transcription factor [K07693]
* ID554_03735: GAF domain-containing protein [K07682; EC 2.7.13.3]
* ID554_03740: response regulator transcription factor [K07695]
* ID554_10885: TadA family conjugal transfer-associated ATPase [K02283; EC 7.4.2.8]
* ID554_14925: CpaF family protein [K02283; EC 7.4.2.8]
* ID554_10880: hypothetical protein [K12510]
* ID554_05075: [protein-PII] uridylyltransferase [K00990; EC 2.7.7.59]
* ID554_05080: P-II family nitrogen regulator [K04751]
* glnA (ID554_23245): type I glutamate--ammonia ligase [K01915; EC 6.3.1.2]
* glnA (ID554_23305): type I glutamate--ammonia ligase [K01915; EC 6.3.1.2]
* ID554_08280: acetyl-CoA C-acetyltransferase [K00626; EC 2.3.1.9]
* ID554_14695: acetyl-CoA C-acetyltransferase [K00626; EC 2.3.1.9]
* ID554_20890: acetyl-CoA C-acetyltransferase [K00626; EC 2.3.1.9]
* ID554_27910: steroid 3-ketoacyl-CoA thiolase [K00626; EC 2.3.1.9]
* ID554_01910: Crp/Fnr family transcriptional regulator [K10914]
* ID554_17135: Crp/Fnr family transcriptional regulator [K10914]
* ID554_23650: Crp/Fnr family transcriptional regulator [K10914]
* ID554_30135: Crp/Fnr family transcriptional regulator [K10914]
* ID554_28885: cytochrome ubiquinol oxidase subunit I [K00425; EC 7.1.1.7]
* ID554_08790: cytochrome d ubiquinol oxidase subunit II [K00426; EC 7.1.1.7]
* cydB (ID554_28880): cytochrome d ubiquinol oxidase subunit II [K00426; EC 7.1.1.7]
* ID554_01350: low molecular weight phosphatase family protein [K25307; EC 3.1.3.48]
* ID554_20715: phosphotyrosine protein phosphatase [K25307; EC 3.1.3.48]
* ID554_02755: glycoside hydrolase family 6 protein [K01179; EC 3.2.1.4]
* ID554_02845: glycoside hydrolase family 9 protein [K01179; EC 3.2.1.4]
* ID554_03390: cellulase family glycosylhydrolase [K01179; EC 3.2.1.4]
* ID554_03845: glycoside hydrolase family 9 protein [K01179; EC 3.2.1.4]
* ID554_20370: glycoside hydrolase family 6 protein [K01179; EC 3.2.1.4]
* ID554_26720: cellulase family glycosylhydrolase [K01179; EC 3.2.1.4]
* ID554_29905: cellulase family glycosylhydrolase [K01179; EC 3.2.1.4]
* ID554_20940: glycoside hydrolase family 6 protein [K19668; EC 3.2.1.91]
